Nicotinate and nicotinamide metabolism - Monodelphis domestica (gray short-tailed opossum)
KEGG pathway mdo00760
Organism: Monodelphis domestica (gray short-tailed opossum) (Eukaryotes > Animals > Mammals > Didelphimorphia)
Derived from the reference map by orthology, which does not show that the pathway is active here.
Class: Metabolism > Metabolism of cofactors and vitamins

[NAD biosynthesis, aspartate => quinolinate => NAD (module M00115, partly present)]
(1) L-Aspartate => Iminoaspartate. Reaction R00481 or R07410 or R07407. No gene is listed for this step.
(2) Iminoaspartate => Quinolinate. Reaction R04292. No gene is listed for this step.
(3) Quinolinate => Nicotinate D-ribonucleotide. Nicotinate D-ribonucleotide + Diphosphate + CO2 <=> Quinolinate + 5-Phospho-alpha-D-ribose 1-diphosphate (R03348, EC 2.4.2.19). Catalysed by nicotinate-nucleotide pyrophosphorylase (carboxylating): QPRT (100017348).
(4) Nicotinate D-ribonucleotide <=> Deamino-NAD+. ATP + Nicotinate D-ribonucleotide <=> Diphosphate + Deamino-NAD+ (R03005, EC 2.7.7.1, 2.7.7.18). Catalysed by nicotinamide mononucleotide adenylyltransferase: NMNAT3 (100024807), NMNAT2 (100018288), NMNAT1 (103094330).
(5) Deamino-NAD+ => NAD+. ATP + Deamino-NAD+ + L-Glutamine + H2O <=> AMP + Diphosphate + NAD+ + L-Glutamate (R00257, EC 6.3.5.1). Catalysed by NAD+ synthase (glutamine-hydrolysing): NADSYN1 (100617929).

[Further reactions]
* Nicotinate D-ribonucleotide <=> Nicotinate. Nicotinate D-ribonucleotide + Diphosphate + ADP + Orthophosphate <=> Nicotinate + 5-Phospho-alpha-D-ribose 1-diphosphate + ATP + H2O + H+ (R01724, EC 6.3.4.21). Catalysed by nicotinate phosphoribosyltransferase: NAPRT (100020449).
* Nicotinate D-ribonucleotide => Nicotinate D-ribonucleoside. Nicotinate D-ribonucleotide + H2O <=> Nicotinate D-ribonucleoside + Orthophosphate (R03346, EC 3.1.3.5). Catalysed by 5'-nucleotidase: NT5C1A (100027156), NT5C2 (100022628), NT5M (100009896), NT5C1B (100029956), NT5C (100027605), 100032364, NT5DC4 (100025946); 5'-nucleotidase: NT5E (100024945).
* Nicotinate D-ribonucleoside <=> Nicotinate. Nicotinate D-ribonucleoside + Orthophosphate <=> Nicotinate + alpha-D-Ribose 1-phosphate + H+ (R02295, EC 2.4.2.1). Catalysed by purine-nucleoside phosphorylase: 100014324, PNP (100029558).
* Nicotinate D-ribonucleoside => Nicotinate D-ribonucleotide. Nicotinate D-ribonucleotide + ADP <=> Nicotinate D-ribonucleoside + ATP (R03347, EC 2.7.1.173). Catalysed by nicotinamide/nicotinate riboside kinase: NMRK1 (100019903), NMRK2 (100617964).
* Deamino-NAD+ => Nicotinate D-ribonucleotide. Deamino-NAD+ + H2O <=> AMP + Nicotinate D-ribonucleotide (R03004, EC 3.6.1.22, 3.6.1.9). Catalysed by ectonucleotide pyrophosphatase/phosphodiesterase family member 1/3: ENPP1 (100031043), ENPP3 (100031034); NAD+ diphosphatase: NUDT12 (100015443), NUDT13 (100010627).
* NAD+ => Nicotinamide. NAD+ + H2O <=> Nicotinamide + ADP-ribose (R00102, EC 3.2.2.6). Catalysed by ADP-ribosyl cyclase 1: CD38 (103094598); ADP-ribosyl cyclase 2: BST1 (100015733); NAD(+) hydrolase SARM1: SARM1 (100024574).
* Nicotinamide => 1-Methylnicotinamide. S-Adenosyl-L-methionine + Nicotinamide + H+ <=> S-Adenosyl-L-homocysteine + 1-Methylnicotinamide (R01269, EC 2.1.1.1). Catalysed by nicotinamide N-methyltransferase: NNMT (100032114), 100032109.
* 1-Methylnicotinamide => N1-Methyl-4-pyridone-5-carboxamide. 1-Methylnicotinamide + Oxygen + H2O <=> N1-Methyl-4-pyridone-5-carboxamide + Hydrogen peroxide + H+ (R04085, EC 1.2.3.1). Catalysed by aldehyde oxidase: AOX1 (100029977), AOX2 (100016433), AOX4 (100030014), 107648868.
* 1-Methylnicotinamide => N1-Methyl-2-pyridone-5-carboxamide. 1-Methylnicotinamide + Oxygen + H2O <=> N1-Methyl-2-pyridone-5-carboxamide + Hydrogen peroxide + H+ (R08408, EC 1.2.3.1). Catalysed by aldehyde oxidase: AOX1, AOX2, AOX4, 107648868.
* NAD+ => Nicotinamide D-ribonucleotide. NAD+ + H2O <=> AMP + Nicotinamide D-ribonucleotide (R00103, EC 3.6.1.22, 3.6.1.9). Catalysed by ectonucleotide pyrophosphatase/phosphodiesterase family member 1/3: ENPP1, ENPP3; NAD+ diphosphatase: NUDT12, NUDT13.
* Nicotinamide D-ribonucleotide <=> NAD+. ATP + Nicotinamide D-ribonucleotide <=> Diphosphate + NAD+ (R00137, EC 2.7.7.1, 2.7.7.18). Catalysed by nicotinamide mononucleotide adenylyltransferase: NMNAT3, NMNAT2, NMNAT1.
* NAD+ => NADP+. ATP + NAD+ <=> ADP + NADP+ (R00104, EC 2.7.1.23). Catalysed by NAD+ kinase: NADK (100012967), NADK2 (100020353).
* NADP+ => Nicotinamide. NADP+ + Nicotinate <=> Nicotinamide + Nicotinic acid adenine dinucleotide phosphate (R00119, EC 2.4.99.20). Catalysed by ADP-ribosyl cyclase 1: CD38; ADP-ribosyl cyclase 2: BST1.
* NAD+ => Nicotinamide. NAD+ + Histone N6-acetyl-L-lysine + H2O <=> Nicotinamide + Histone-L-lysine + O-Acetyl-ADP-ribose + H+ (R10633, EC 2.3.1.286). Catalysed by NAD-dependent protein deacetylase sirtuin 1: SIRT1 (100015574); NAD-dependent protein deacetylase sirtuin 2: SIRT2 (100013652); NAD-dependent protein deacetylase sirtuin 3: SIRT3 (100030763); NAD-dependent protein deacetylase sirtuin 5: SIRT5 (100026454); NAD-dependent protein deacetylase sirtuin 6: SIRT6 (100022578); NAD-dependent protein deacetylase sirtuin 7: SIRT7 (100030060).
* NAD+ => Nicotinamide. NAD+ + Protein N6-acetyl-L-lysine + H2O <=> Nicotinamide + Protein lysine + O-Acetyl-ADP-ribose + H+ (R10634, EC 2.3.1.286). Catalysed by NAD-dependent protein deacetylase sirtuin 1: SIRT1; NAD-dependent protein deacetylase sirtuin 2: SIRT2; NAD-dependent protein deacetylase sirtuin 3: SIRT3; NAD-dependent protein deacetylase sirtuin 5: SIRT5; NAD-dependent protein deacetylase sirtuin 6: SIRT6; NAD-dependent protein deacetylase sirtuin 7: SIRT7.
* NAD+ <=> NADP+. NADPH + NAD+ + H+ <=> NADP+ + NADH + H+ (R13176, EC 7.1.1.1). Catalysed by proton-translocating NAD(P)+ transhydrogenase: NNT (100012732).
* Nicotinamide D-ribonucleotide <=> Nicotinamide. Nicotinamide D-ribonucleotide + Diphosphate <=> Nicotinamide + 5-Phospho-alpha-D-ribose 1-diphosphate (R01271, EC 2.4.2.12). Catalysed by nicotinamide phosphoribosyltransferase: NAMPT (100019192).
* Nicotinamide D-ribonucleotide => Nicotinamide-beta-riboside. Nicotinamide D-ribonucleotide + H2O <=> Nicotinamide-beta-riboside + Orthophosphate (R02323, EC 3.1.3.5). Catalysed by 5'-nucleotidase: NT5C1A, NT5C2, NT5M, NT5C1B, NT5C, 100032364, NT5DC4; 5'-nucleotidase: NT5E.
* Nicotinamide-beta-riboside <=> Nicotinamide. Nicotinamide-beta-riboside + Orthophosphate <=> Nicotinamide + alpha-D-Ribose 1-phosphate (R02294, EC 2.4.2.1). Catalysed by purine-nucleoside phosphorylase: 100014324, PNP.
* Nicotinamide-beta-riboside => Nicotinamide D-ribonucleotide. ATP + Nicotinamide-beta-riboside <=> ADP + Nicotinamide D-ribonucleotide (R02324, EC 2.7.1.22). Catalysed by nicotinamide/nicotinate riboside kinase: NMRK1, NMRK2.

[Modules complete in this genome]
* NAD biosynthesis, tryptophan => quinolinate => NAD (M00912)
